Glycerophospholipid metabolism in Syntrophomonas palmitatica JCM 14374
Subsystem of EMBL GEMs Syntrophomonas palmitatica JCM 14374, a genome-scale metabolic model of Syntrophomonas palmitatica JCM 14374. It holds 49 reactions and 8 genes.
The model file names no subsystems; reactions are grouped by the subsystem or pathway that their identifiers have in BiGG, VMH, KEGG or MetaCyc, so a group may be only a fragment of its pathway.

1. Acyl-(acyl carrier protein):phosphate acyltransferase (C14:1)
   H+ + Phosphate + Cis-tetradec-7-enoyl-[acyl-carrier protein] (n-C14:1) => Acyl carrier protein + Tetradecanoyl-phosphate (n-C14:1)  (cytosol)

2. Acyl-phosphate:glycerol-3-phosphate acyltransferase (C14:1)
   Glycerol 3-phosphate + Tetradecanoyl-phosphate (n-C14:1) => 1-tetradec-7-enoyl-sn-glycerol 3-phosphate + H+ + Phosphate  (cytosol)
   Genes: WP_054697438.1

3. 1-tetradec-7-enoyl-sn-glycerol 3-phosphate O-acyltransferase (n-C14:1), EC 2.3.1.51
   1-tetradec-7-enoyl-sn-glycerol 3-phosphate + Cis-tetradec-7-enoyl-[acyl-carrier protein] (n-C14:1) => Acyl carrier protein + 1,2-ditetradec-7-enoyl-sn-glycerol 3-phosphate  (cytosol)

4. Phosphatidate phosphatase (n-C14:1)
   H2O + 1,2-ditetradec-7-enoyl-sn-glycerol 3-phosphate => 1,2-Diacyl-sn-glycerol (ditetradec-7-enoyl, n-C14:1) + Phosphate  (cytosol)

5. Diacylglycerol kinase (n-C14:1)
   1,2-Diacyl-sn-glycerol (ditetradec-7-enoyl, n-C14:1) + ATP => ADP + H+ + 1,2-ditetradec-7-enoyl-sn-glycerol 3-phosphate  (cytosol)
   Genes: WP_054698034.1

6. Acyl-(acyl carrier protein):phosphate acyltransferase (C16:0)
   H+ + Palmitoyl-ACP (n-C16:0ACP) + Phosphate => Acyl carrier protein + Hexadecanoyl-phosphate (n-C16:0)  (cytosol)

7. Acyl-phosphate:glycerol-3-phosphate acyltransferase (C16:0)
   Glycerol 3-phosphate + Hexadecanoyl-phosphate (n-C16:0) => 1-hexadecanoyl-sn-glycerol 3-phosphate + H+ + Phosphate  (cytosol)
   Genes: WP_054697438.1

8. 1-hexadecanoyl-sn-glycerol 3-phosphate O-acyltransferase (n-C16:0), EC 2.3.1.51
   1-hexadecanoyl-sn-glycerol 3-phosphate + Palmitoyl-ACP (n-C16:0ACP) => Acyl carrier protein + 1,2-dihexadecanoyl-sn-glycerol 3-phosphate  (cytosol)
   Genes: WP_054697401.1

9. Phosphatidate phosphatase (n-C16:0), EC 3.1.3.4
   H2O + 1,2-dihexadecanoyl-sn-glycerol 3-phosphate => 1,2-Diacyl-sn-glycerol (dihexadecanoyl, n-C16:0) + Phosphate  (cytosol)

10. Diacylglycerol kinase (n-C16:0), EC 2.7.1.107
   1,2-Diacyl-sn-glycerol (dihexadecanoyl, n-C16:0) + ATP => ADP + H+ + 1,2-dihexadecanoyl-sn-glycerol 3-phosphate  (cytosol)
   Genes: WP_054692350.1 or WP_054698034.1

11. Acyl-(acyl carrier protein):phosphate acyltransferase (C16:1)
   H+ + Cis-hexadec-9-enoyl-[acyl-carrier protein] (n-C16:1) + Phosphate => Acyl carrier protein + Hexadecanoyl-phosphate (n-C16:1)  (cytosol)

12. Acyl-phosphate:glycerol-3-phosphate acyltransferase (C16:1)
   Glycerol 3-phosphate + Hexadecanoyl-phosphate (n-C16:1) => 1-hexadec-9-enoyl-sn-glycerol 3-phosphate + H+ + Phosphate  (cytosol)
   Genes: WP_054697438.1

13. 1-hexadec-7-enoyl-sn-glycerol 3-phosphate O-acyltransferase (n-C16:1), EC 2.3.1.51
   1-hexadec-9-enoyl-sn-glycerol 3-phosphate + Cis-hexadec-9-enoyl-[acyl-carrier protein] (n-C16:1) => Acyl carrier protein + 1,2-dihexadec-9-enoyl-sn-glycerol 3-phosphate  (cytosol)
   Genes: WP_054697401.1

14. Phosphatidate phosphatase (n-C16:1)
   H2O + 1,2-dihexadec-9-enoyl-sn-glycerol 3-phosphate => 1,2-Diacyl-sn-glycerol (dihexadec-9-enoyl, n-C16:1) + Phosphate  (cytosol)

15. Diacylglycerol kinase (n-C16:1)
   1,2-Diacyl-sn-glycerol (dihexadec-9-enoyl, n-C16:1) + ATP => ADP + H+ + 1,2-dihexadec-9-enoyl-sn-glycerol 3-phosphate  (cytosol)
   Genes: WP_054692350.1 or WP_054698034.1

16. Acyl-(acyl carrier protein):phosphate acyltransferase (C18:0)
   H+ + Octadecanoyl-ACP (n-C18:0ACP) + Phosphate => Acyl carrier protein + Octadecanoyl-phosphate (n-C18:0)  (cytosol)

17. Acyl-phosphate:glycerol-3-phosphate acyltransferase (C18:0)
   Glycerol 3-phosphate + Octadecanoyl-phosphate (n-C18:0) => 1-octadecanoyl-sn-glycerol 3-phosphate + H+ + Phosphate  (cytosol)
   Genes: WP_054697438.1

18. 1-octadecanoyl-sn-glycerol 3-phosphate O-acyltransferase (n-C18:0), EC 2.3.1.51
   1-octadecanoyl-sn-glycerol 3-phosphate + Octadecanoyl-ACP (n-C18:0ACP) => Acyl carrier protein + 1,2-dioctadecanoyl-sn-glycerol 3-phosphate  (cytosol)
   Genes: WP_054697401.1

19. Phosphatidate phosphatase (n-C18:0)
   H2O + 1,2-dioctadecanoyl-sn-glycerol 3-phosphate => 1,2-Diacyl-sn-glycerol (dioctadecanoyl, n-C18:0) + Phosphate  (cytosol)

20. Diacylglycerol kinase (n-C18:0)
   1,2-Diacyl-sn-glycerol (dioctadecanoyl, n-C18:0) + ATP => ADP + H+ + 1,2-dioctadecanoyl-sn-glycerol 3-phosphate  (cytosol)
   Genes: WP_054692350.1 or WP_054698034.1

21. Acyl-(acyl carrier protein):phosphate acyltransferase (C18:1)
   H+ + Cis-octadec-11-enoyl-[acyl-carrier protein] (n-C18:1) + Phosphate => Acyl carrier protein + Octadecanoyl-phosphate (n-C18:1)  (cytosol)

22. Acyl-phosphate:glycerol-3-phosphate acyltransferase (C18:1)
   Glycerol 3-phosphate + Octadecanoyl-phosphate (n-C18:1) => 1-octadec-11-enoyl-sn-glycerol 3-phosphate + H+ + Phosphate  (cytosol)
   Genes: WP_054697438.1

23. 1-octadec-7-enoyl-sn-glycerol 3-phosphate O-acyltransferase (n-C18:1), EC 2.3.1.51
   1-octadec-11-enoyl-sn-glycerol 3-phosphate + Cis-octadec-11-enoyl-[acyl-carrier protein] (n-C18:1) => Acyl carrier protein + 1,2-dioctadec-11-enoyl-sn-glycerol 3-phosphate  (cytosol)
   Genes: WP_054697401.1

24. CDP-diacylglycerol synthetase (n-C18:1), EC 2.7.7.41
   CTP + H+ + 1,2-dioctadec-11-enoyl-sn-glycerol 3-phosphate => CDP-1,2-dioctadec-11-enoylglycerol + Diphosphate  (cytosol)

25. Phosphatidylserine syntase (n-C18:1), EC 2.7.8.8
   CDP-1,2-dioctadec-11-enoylglycerol + L-Serine => CMP + H+ + Phosphatidylserine (dioctadec-11-enoyl, n-C18:1)  (cytosol)

26. Phosphatidylserine decarboxylase (n-C18:1), EC 4.1.1.65
   H+ + Phosphatidylserine (dioctadec-11-enoyl, n-C18:1) => CO2 + Phosphatidylethanolamine (dioctadec-11-enoyl, n-C18:1)  (cytosol)
   Genes: WP_054696528.1

27. Phosphatidate phosphatase (n-C18:1)
   H2O + 1,2-dioctadec-11-enoyl-sn-glycerol 3-phosphate => 1,2-Diacyl-sn-glycerol (dioctadec-11-enoyl, n-C18:1) + Phosphate  (cytosol)

28. Diacylglycerol kinase (n-C18:1)
   1,2-Diacyl-sn-glycerol (dioctadec-11-enoyl, n-C18:1) + ATP => ADP + H+ + 1,2-dioctadec-11-enoyl-sn-glycerol 3-phosphate  (cytosol)
   Genes: WP_054692350.1 or WP_054698034.1

29. Diacylglycerol kinase (n-C12:0)
   1,2-Diacyl-sn-glycerol (didodecanoyl, n-C12:0) + ATP => ADP + H+ + 1,2-didodecanoyl-sn-glycerol 3-phosphate  (cytosol)
   Genes: WP_054692350.1 or WP_054698034.1

30. CDP-diacylglycerol synthetase (n-C12:0), EC 2.7.7.41
   CTP + H+ + 1,2-didodecanoyl-sn-glycerol 3-phosphate => CDP-1,2-didodecanoylglycerol + Diphosphate  (cytosol)

31. Phosphatidylglycerol synthase (n-C12:0), EC 2.7.8.5
   CDP-1,2-didodecanoylglycerol + Glycerol 3-phosphate => CMP + H+ + Phosphatidylglycerophosphate (didodecanoyl, n-C12:0)  (cytosol)
   Genes: WP_054694712.1

32. Phosphatidylglycerol phosphate phosphatase (n-C14:0), EC 3.1.3.27
   H2O + Phosphatidylglycerophosphate (didodecanoyl, n-C12:0) => Phosphatidylglycerol (didodecanoyl, n-C12:0) + Phosphate  (cytosol)

33. Lysophospholipase L2 (2-acylglycerophosphotidate, n-C14:1), EC 3.1.1.5
   2-tetradec-7-enoyl-sn-glycerol 3-phosphate + H2O => Glycerol 3-phosphate + 2 H+ + Tetradecenoate (n-C14:1)  (cytosol)

34. Glycerol-3-phosphate dehydrogenase (NAD), EC 1.1.1.94
   Glycerol 3-phosphate + Nicotinamide adenine dinucleotide <=> Dihydroxyacetone phosphate + H+ + Nicotinamide adenine dinucleotide - reduced  (cytosol)
   Genes: WP_054693533.1 or WP_054697440.1

35. Lysophospholipase L2 (2-acylglycerophosphotidate, n-C16:0), EC 3.1.1.5
   2-hexadecanoyl-sn-glycerol 3-phosphate + H2O => Glycerol 3-phosphate + 2 H+ + Hexadecanoate (n-C16:0)  (cytosol)

36. Lysophospholipase L2 (2-acylglycerophosphotidate, n-C16:1)
   2-hexadec-9-enoyl-sn-glycerol 3-phosphate + H2O => Glycerol 3-phosphate + 2 H+ + Hexadecenoate (n-C16:1)  (cytosol)

37. Lysophospholipase L2 (2-acylglycerophosphotidate, n-C18:0), EC 3.1.1.5
   2-octadecanoyl-sn-glycerol 3-phosphate + H2O => Glycerol 3-phosphate + 2 H+ + Octadecanoate (n-C18:0)  (cytosol)

38. Lysophospholipase L2 (2-acylglycerophosphoethanolamine, n-C18:1)
   2-Acyl-sn-glycero-3-phosphoethanolamine (n-C18:1) + H2O => Sn-Glycero-3-phosphoethanolamine + H+ + Octadecenoate (n-C18:1)  (cytosol)

39. Glycerophosphodiester phosphodiesterase (Glycerophosphoethanolamine), EC 3.1.4.46
   Sn-Glycero-3-phosphoethanolamine + H2O => Ethanolamine + Glycerol 3-phosphate + H+  (cytosol)

40. Phospholipase A1 (phosphatidate, n-C14:1) (periplasm), EC 3.1.1.32
   H2O + 1,2-ditetradec-7-enoyl-sn-glycerol 3-phosphate => 2-tetradec-7-enoyl-sn-glycerol 3-phosphate + Tetradecenoate (n-C14:1)  (periplasm)

41. Phospholipase A1 (phosphatidate, n-C16:0) (periplasm), EC 3.1.1.32
   H2O + 1,2-dihexadecanoyl-sn-glycerol 3-phosphate => 2-hexadecanoyl-sn-glycerol 3-phosphate + Hexadecanoate (n-C16:0)  (periplasm)

42. Phospholipase A1 (phosphatidate, n-C16:1) (periplasm)
   H2O + 1,2-dihexadec-9-enoyl-sn-glycerol 3-phosphate => 2-hexadec-9-enoyl-sn-glycerol 3-phosphate + Hexadecenoate (n-C16:1)  (periplasm)

43. Phospholipase A1 (phosphatidate, n-C18:0) (periplasm), EC 3.1.1.32
   H2O + 1,2-dioctadecanoyl-sn-glycerol 3-phosphate => 2-octadecanoyl-sn-glycerol 3-phosphate + Octadecanoate (n-C18:0)  (periplasm)

44. Phospholipase A1 (phosphatidylethanolamine, n-C18:1) (periplasm)
   H2O + Phosphatidylethanolamine (dioctadec-11-enoyl, n-C18:1) => 2-Acyl-sn-glycero-3-phosphoethanolamine (n-C18:1) + H+ + Octadecenoate (n-C18:1)  (periplasm)

45. Cardiolipin hydrolase (periplasm, n-C12:0)
   Cardiolipin (tetradodecanoyl, n-C12:0) + H2O => H+ + 1,2-didodecanoyl-sn-glycerol 3-phosphate + Phosphatidylglycerol (didodecanoyl, n-C12:0)  (periplasm)

46. Phosphatidate phosphatase (periplasmic, n-C12:0)
   H2O + 1,2-didodecanoyl-sn-glycerol 3-phosphate => 1,2-Diacyl-sn-glycerol (didodecanoyl, n-C12:0) + Phosphate  (periplasm)

47. Cardiolipin synthase (periplasmic, n-C12:0)
   2 Phosphatidylglycerol (didodecanoyl, n-C12:0) <=> Cardiolipin (tetradodecanoyl, n-C12:0) + Glycerol  (periplasm)

48. Diacylglycerol kinase (n-C14:0)
   1,2-Diacyl-sn-glycerol (ditetradecanoyl, n-C14:0) + ATP => ADP + H+ + 1,2-ditetradecanoyl-sn-glycerol 3-phosphate  (cytosol)
   Genes: WP_054692350.1 or WP_054698034.1

49. Phosphatidate phosphatase (n-C14:0)
   H2O + 1,2-ditetradecanoyl-sn-glycerol 3-phosphate => 1,2-Diacyl-sn-glycerol (ditetradecanoyl, n-C14:0) + Phosphate  (cytosol)